A KEGG organism pathway
Organism: Sinorhizobium mexicanum (Prokaryotes > Bacteria > Alphaproteobacteria > Sinorhizobium)
Derived from the reference map by orthology, which does not show that the pathway is active here.

Reactions:
- L-Aspartate => 4-Phospho-L-aspartate. ATP + L-Aspartate <=> ADP + 4-Phospho-L-aspartate (R00480, EC 2.7.2.4). Catalysed by aspartate kinase: FKV68_23610, FKV68_16870.
- Sulfate => Adenylyl sulfate. ATP + Sulfate <=> Diphosphate + Adenylyl sulfate (R00529, EC 2.7.7.4). Catalysed by bifunctional enzyme CysN/CysC: cysN (FKV68_24350), cysN (FKV68_32520); sulfate adenylyltransferase subunit 1: cysN (FKV68_05135); sulfate adenylyltransferase subunit 2: cysD (FKV68_24355), cysD (FKV68_32525), cysD (FKV68_05140).
- Pyruvate + L-Aspartate 4-semialdehyde => (2S,4S)-4-Hydroxy-2,3,4,5-tetrahydrodipicolinate. L-Aspartate 4-semialdehyde + Pyruvate <=> (2S,4S)-4-Hydroxy-2,3,4,5-tetrahydrodipicolinate + H2O (R10147, EC 4.3.3.7). Catalysed by 4-hydroxy-tetrahydrodipicolinate synthase: FKV68_20975, FKV68_28975, FKV68_31455, FKV68_32980, FKV68_00665, FKV68_05780.
- (2S,4S)-4-Hydroxy-2,3,4,5-tetrahydrodipicolinate => 2,3,4,5-Tetrahydrodipicolinate. 2,3,4,5-Tetrahydrodipicolinate + NAD+ + H2O <=> (2S,4S)-4-Hydroxy-2,3,4,5-tetrahydrodipicolinate + NADH + H+ (R04198, EC 1.17.1.8). Catalysed by 4-hydroxy-tetrahydrodipicolinate reductase: FKV68_01055.
- (2S,4S)-4-Hydroxy-2,3,4,5-tetrahydrodipicolinate => 2,3,4,5-Tetrahydrodipicolinate. 2,3,4,5-Tetrahydrodipicolinate + NADP+ + H2O <=> (2S,4S)-4-Hydroxy-2,3,4,5-tetrahydrodipicolinate + NADPH + H+ (R04199, EC 1.17.1.8). Catalysed by 4-hydroxy-tetrahydrodipicolinate reductase: FKV68_01055.

Other genes on the map:
- FKV68_20405: aspartate-semialdehyde dehydrogenase [K00133; EC 1.2.1.11]

This pathway is Monobactam biosynthesis - Sinorhizobium mexicanum.
KEGG pathway emx00261
Class: Metabolism > Biosynthesis of other secondary metabolites
